Penicillin and cephalosporin biosynthesis - Mycobacterium liflandii
KEGG pathway mli00311
Organism: Mycobacterium liflandii (Prokaryotes > Bacteria > Actinomycetota > Mycobacterium)
Genes are placed on KEGG's reference pathway by orthology. The organism may not use every step.
Class: Metabolism > Biosynthesis of other secondary metabolites

Penicillins (Penams) and cephalosporins (cephems) are beta-lactam antibiotics containing 6-aminopenicillanate (6-APA) and 7-aminocephalosporanate (7-ACA) nuclei, respectively. 6-APA and 7-ACA are key intermediates for a variety of semisynthetic penicillin and cephalosporin derivatives. Penicillins are produced only by fungi, while cephalosporins (including cephamycins) are produced by fungi and bacteria. Both antibiotics are synthesized from L-2-aminoadipate, L-cysteine and L-valine through a common pathway. It starts with the condensation of these three amino acids by the non-ribosomal peptide synthetase to form the tripeptide delta-(L-2-aminoadipyl)-L-cysteinyl-D-valine (ACV). The linear ACV tripeptide is then converted to bicyclic isopenicillin N by isopenicillin N synthase, in which the beta-lactam ring is formed. Isopenicillin N is the branch point of penicillin and cephalosporin pathways.

Reactions:
- Cephalosporin C => (7R)-7-(5-Carboxy-5-oxopentanoyl)aminocephalosporinate. Cephalosporin C + H2O + Oxygen <=> (7R)-7-(5-Carboxy-5-oxopentanoyl)aminocephalosporinate + Ammonia + Hydrogen peroxide (R07400, EC 1.4.3.3). Catalysed by D-amino-acid oxidase: aao (MULP_02569), aao_1 (MULP_03134).
